A KEGG organism pathway
Organism: Solanum verrucosum (Eukaryotes > Plants > Eudicots > Nightshade family)
The steps and any description are KEGG's general ones. This genome's genes are matched to them by orthology.
Only part of this genome's gene assignments is listed here.

## Genes
* 125828606: ubiquitin-40S ribosomal protein S27a-like [K02977]
* 125808947: SKP1-like protein 1B [K03094]
* 125812309: SKP1-like protein 1B [K03094]
* 125816874: SKP1-like protein 1B [K03094]
* 125822975: SKP1-like protein 1B [K03094]
* 125840270: SKP1-like protein 1B [K03094]
* 125817050: LOW QUALITY PROTEIN: ubiquitin-activating enzyme E1 2-like [K03178; EC 6.2.1.45]
* 125823707: anaphase-promoting complex subunit 1 [K03348]
* 125821466: anaphase-promoting complex subunit 2 [K03349]
* 125820681: anaphase-promoting complex subunit 3 [K03350]
* 125838560: anaphase-promoting complex subunit 5 [K03352]
* 125811517: anaphase-promoting complex subunit 6 [K03353]
* 125812303: anaphase-promoting complex subunit 7 [K03354]
* 125831348: anaphase-promoting complex subunit 8 [K03355]
* 125825246: anaphase-promoting complex subunit 10 [K03357]
* 125816787: anaphase-promoting complex subunit 11 [K03358]
* 125807920: elongin-C [K03872]
* 125819687: elongin-B [K03873]
* 125834111: F-box and leucine-rich repeat protein 1 (S-phase kinase-associated protein 2) [K03875]
* 125807867: ubiquitin-conjugating enzyme (huntingtin interacting protein 2) [K04649; EC 2.3.2.23]
* 125814496: E3 SUMO-protein ligase PIAS1 [K04706; EC 2.3.2.-]
* 125818073: ubiquitin-conjugating enzyme E2 C [K06688; EC 2.3.2.23]
* 125808054: ubiquitin-conjugating enzyme E2-17 kDa [K06689; EC 2.3.2.23]
* 125807939: STIP1 homology and U-box containing protein 1 [K09561; EC 2.3.2.27]
* 125840615: DNA damage-binding protein 2 [K10140]
* 125829404: de-etiolated-1 [K10571]
* 125819654: ubiquitin-conjugating enzyme E2 7-like [K10575; EC 2.3.2.23]
* 125828562: ubiquitin-conjugating enzyme E2 J1 [K10578; EC 2.3.2.23]
* 125840661: ubiquitin-conjugating enzyme E2 36-like [K10580; EC 2.3.2.23]
* 125823857: ubiquitin-protein ligase E3 B [K10588; EC 2.3.2.26]
* 125809027: ubiquitin-protein ligase E3 C [K10589; EC 2.3.2.26]
* 125808276: E3 ubiquitin-protein ligase UPL1-like [K10592; EC 2.3.2.26]
* 125814256: E3 ubiquitin-protein ligase UPL1-like [K10592; EC 2.3.2.26]
* 125810388: E3 ubiquitin-protein ligase FANCL [K10606; EC 2.3.2.27]
* 125840871: DNA damage-binding protein 1 [K10610]
* 125823647: NEDD8-activating enzyme E1 [K10686; EC 6.2.1.64]
* 125814442: anaphase-promoting complex subunit 13 [K12456]

The pathway described above: Ubiquitin mediated proteolysis - Solanum verrucosum
KEGG pathway sver04120
Class: Genetic Information Processing > Folding, sorting and degradation

Protein ubiquitination plays an important role in eukaryotic cellular processes. It mainly functions as a signal for 26S proteasome dependent protein degradation. The addition of ubiquitin to proteins being degraded is performed by a reaction cascade consisting of three enzymes, named E1 (ubiquitin activating enzyme), E2 (ubiquitin conjugating enzyme), and E3 (ubiquitin ligase). Each E3 has specificity to its substrate, or proteins to be targeted by ubiquitination. Many E3s are discovered in eukaryotes and they are classified into four types: HECT type, U-box type, single RING-finger type, and multi-subunit RING-finger type. Multi-subunit RING-finger E3s are exemplified by cullin-Rbx E3s and APC/C. They consist of a RING-finger-containing subunit (RBX1 or RBX2) that functions to bind E2s, a scaffold-like cullin molecule, adaptor proteins, and a target recognizing subunit that binds substrates.
